Pathway: Monobactam biosynthesis - Halarcobacter bivalviorum
KEGG pathway hbv00261
Organism: Halarcobacter bivalviorum (Prokaryotes > Bacteria > Campylobacterota > Halarcobacter)
Derived from the reference map by orthology, which does not show that the pathway is active here.
Class: Metabolism > Biosynthesis of other secondary metabolites

Reactions
  L-Aspartate => 4-Phospho-L-aspartate. ATP + L-Aspartate <=> ADP + 4-Phospho-L-aspartate (R00480, EC 2.7.2.4). Catalysed by aspartate kinase: lysC (ABIV_1321), ABIV_2575.
  Sulfate => Adenylyl sulfate. ATP + Sulfate <=> Diphosphate + Adenylyl sulfate (R00529, EC 2.7.7.4). Catalysed by sulfate adenylyltransferase subunit 1: cysN (ABIV_2610); sulfate adenylyltransferase subunit 2: cysD (ABIV_2609).
  Pyruvate + L-Aspartate 4-semialdehyde => (2S,4S)-4-Hydroxy-2,3,4,5-tetrahydrodipicolinate. L-Aspartate 4-semialdehyde + Pyruvate <=> (2S,4S)-4-Hydroxy-2,3,4,5-tetrahydrodipicolinate + H2O (R10147, EC 4.3.3.7). Catalysed by 4-hydroxy-tetrahydrodipicolinate synthase: dapA (ABIV_1641).
  (2S,4S)-4-Hydroxy-2,3,4,5-tetrahydrodipicolinate => 2,3,4,5-Tetrahydrodipicolinate. 2,3,4,5-Tetrahydrodipicolinate + NAD+ + H2O <=> (2S,4S)-4-Hydroxy-2,3,4,5-tetrahydrodipicolinate + NADH + H+ (R04198, EC 1.17.1.8). Catalysed by 4-hydroxy-tetrahydrodipicolinate reductase: dapB (ABIV_2253).
  (2S,4S)-4-Hydroxy-2,3,4,5-tetrahydrodipicolinate => 2,3,4,5-Tetrahydrodipicolinate. 2,3,4,5-Tetrahydrodipicolinate + NADP+ + H2O <=> (2S,4S)-4-Hydroxy-2,3,4,5-tetrahydrodipicolinate + NADPH + H+ (R04199, EC 1.17.1.8). Catalysed by 4-hydroxy-tetrahydrodipicolinate reductase: dapB.

Other genes on the map
  asd (ABIV_0898): aspartate-semialdehyde dehydrogenase [K00133; EC 1.2.1.11]
